A KEGG organism pathway
Organism: Delftia tsuruhatensis (Prokaryotes > Bacteria > Betaproteobacteria > Delftia)
Projected from a reference pathway through KEGG orthologs, so not all of it need apply to this organism.

Reaction sequence 1 (genes listed for only part of it):
(1) Chorismate <=> 4-Hydroxybenzoate. Reaction R01302. No gene is listed for this step.
(2) 4-Hydroxybenzoate + all-trans-Polyprenyl diphosphate => 4-Hydroxy-3-polyprenylbenzoate. all-trans-Polyprenyl diphosphate + 4-Hydroxybenzoate <=> 4-Hydroxy-3-polyprenylbenzoate + Diphosphate (R05000, EC 2.5.1.39). Catalysed by 4-hydroxybenzoate polyprenyltransferase: BI380_19615.
(3) 4-Hydroxy-3-polyprenylbenzoate => 2-Polyprenylphenol. Reaction R04985. No gene is listed for this step.
(4) 2-Polyprenylphenol => 2-Polyprenyl-6-hydroxyphenol. Reaction R08768. No gene is listed for this step.
(5) 2-Polyprenyl-6-hydroxyphenol => 2-Polyprenyl-6-methoxyphenol. 2-Polyprenyl-6-hydroxyphenol + S-Adenosyl-L-methionine <=> 2-Polyprenyl-6-methoxyphenol + S-Adenosyl-L-homocysteine (R08769, EC 2.1.1.222). Catalysed by 2-polyprenyl-6-hydroxyphenyl methylase / 3-demethylubiquinone-9 3-methyltransferase: BI380_32400.
(6) 2-Polyprenyl-6-methoxyphenol => 2-Methoxy-6-all-trans-polyprenyl-1,4-benzoquinol. Reaction R12658. No gene is listed for this step.
(7) 2-Methoxy-6-all-trans-polyprenyl-1,4-benzoquinol => 5-Methoxy-2-methyl-3-(all-trans-polyprenyl)benzene-1,4-diol. S-Adenosyl-L-methionine + 2-Methoxy-6-all-trans-polyprenyl-1,4-benzoquinol <=> S-Adenosyl-L-homocysteine + 5-Methoxy-2-methyl-3-(all-trans-polyprenyl)benzene-1,4-diol (R09737, EC 2.1.1.201). Catalysed by demethylmenaquinone methyltransferase / 2-methoxy-6-polyprenyl-1,4-benzoquinol methylase: BI380_27820.
(8) 5-Methoxy-2-methyl-3-(all-trans-polyprenyl)benzene-1,4-diol => 3-Demethylubiquinol. 5-Methoxy-2-methyl-3-(all-trans-polyprenyl)benzene-1,4-diol + Reduced acceptor + Oxygen <=> 3-Demethylubiquinol + Acceptor + H2O (R12067, EC 1.14.99.60). Catalysed by 3-demethoxyubiquinol 3-hydroxylase: BI380_26635.
(9) 3-Demethylubiquinol => Ubiquinol. S-Adenosyl-L-methionine + 3-Demethylubiquinol <=> S-Adenosyl-L-homocysteine + Ubiquinol (R12657, EC 2.1.1.64). Catalysed by 2-polyprenyl-6-hydroxyphenyl methylase / 3-demethylubiquinone-9 3-methyltransferase: BI380_32400.

Further reactions:
- 1,4-Dihydroxy-2-naphthoyl-CoA => 1,4-Dihydroxy-2-naphthoate. 1,4-Dihydroxy-2-naphthoyl-CoA + H2O <=> 1,4-Dihydroxy-2-naphthoate + CoA (R07262, EC 3.1.2.28). Catalysed by 1,4-dihydroxy-2-naphthoyl-CoA hydrolase: BI380_22150.
- Demethylmenaquinol => Menaquinol. Demethylmenaquinol + S-Adenosyl-L-methionine <=> Menaquinol + S-Adenosyl-L-homocysteine (R09736, EC 2.1.1.163). Catalysed by demethylmenaquinone methyltransferase / 2-methoxy-6-polyprenyl-1,4-benzoquinol methylase: BI380_27820.
- Phylloquinone => Phylloquinol. Phylloquinone + NADH + H+ <=> Phylloquinol + NAD+ (R03816, EC 1.6.5.2). Catalysed by NAD(P)H dehydrogenase (quinone): BI380_21710; NAD(P)H dehydrogenase (quinone): BI380_06245.
- Links 2-Polyprenyl-3-methyl-6-methoxy-1,4-benzoquinone and 2-Polyprenyl-3-methyl-5-hydroxy-6-methoxy-1,4-benzoquinone. 2-Polyprenyl-3-methyl-6-methoxy-1,4-benzoquinone + Reduced acceptor + Oxygen <=> 2-Polyprenyl-3-methyl-5-hydroxy-6-methoxy-1,4-benzoquinone + Acceptor + H2O (R08775, EC 1.14.13.-). Catalysed by 3-demethoxyubiquinol 3-hydroxylase: BI380_26635.
- Menaquinone => Menaquinol. Menaquinone + H+ + NADH <=> Menaquinol + NAD+ (R02964, EC 1.6.5.2). Catalysed by NAD(P)H dehydrogenase (quinone): BI380_21710; NAD(P)H dehydrogenase (quinone): BI380_06245.
- 3-(4-Hydroxyphenyl)pyruvate => Homogentisate. 3-(4-Hydroxyphenyl)pyruvate + Oxygen <=> Homogentisate + CO2 (R02521, EC 1.13.11.27). Catalysed by 4-hydroxyphenylpyruvate dioxygenase: BI380_31945, BI380_01405.
- 4-Hydroxybenzoyl-CoA => 4-Hydroxybenzoate. 4-Hydroxybenzoyl-CoA + H2O <=> 4-Hydroxybenzoate + CoA (R01301, EC 3.1.2.23). Catalysed by 4-hydroxybenzoyl-CoA thioesterase: BI380_01290.
- 2-Polyprenyl-6-methoxy-1,4-benzoquinone + S-Adenosyl-L-methionine <=> 2-Polyprenyl-3-methyl-6-methoxy-1,4-benzoquinone + S-Adenosyl-L-homocysteine (R08774). Catalysed by demethylmenaquinone methyltransferase / 2-methoxy-6-polyprenyl-1,4-benzoquinol methylase: BI380_27820.

Name of this pathway: Ubiquinone and other terpenoid-quinone biosynthesis - Delftia tsuruhatensis
KEGG pathway dts00130
Class: Metabolism > Metabolism of cofactors and vitamins
